L-cysteine degradation IV

Organism: Oryza nivara
Source: OnivaraCyc enzyme list, placed on PMN pathways by enzyme name (computationally predicted pathway/genome database)

Identifier: PWY-8452
Pathway class: L-cysteine Degradation
Evidence in the reference record: experimental

Steps:
1. L-cysteine + an unsulfurated [sulfur carrier] => L-alanine + a sulfurated [sulfur carrier] (EC 2.8.1.7; RXN-12588)
   enzyme: cysteine desulfurase, encoded by ONIVA01G33980, ONIVA12G08730, ONIVA12G04780, ONIVA12G04810, ONIVA11G06360, ONIVA09G05620, ONIVA03G05370

Genes (7): ONIVA01G33980, ONIVA12G08730, ONIVA12G04780, ONIVA12G04810, ONIVA11G06360, ONIVA09G05620, ONIVA03G05370
